Polypeptide chain elongation in Pedococcus dokdonensis

Class: Protein biosynthesis. Proteins placed by automatic annotation (unreviewed entries).

Other members. Genes: efp (SAMN04489867_1291, A0A1H0PKW2)
